One subsystem of EMBL GEMs Lewinella persica DSM 23188, a genome-scale metabolic model of Lewinella persica DSM 23188: 5 reactions and 3 genes.
The model file names no subsystems; reactions are grouped by the subsystem or pathway that their identifiers have in BiGG, VMH, KEGG or MetaCyc, so a group may be only a fragment of its pathway.

reaction | equation | compartment | EC | gene rule | PMID
Glucan hydrolysis by beta-1,4- and beta-1,3 glucosidase | 3 H2O + Beta-1,3/1,4-glucan (Barley, n=4, Glc beta1->3,4 Glc) -> 4 D-Glucose | cytosol | - | WP_020570648.1 or WP_020570948.1 | -
Glucan hydrolysis by beta-1,4- and beta-1,3 glucosidase | 5 H2O + Beta-1,3/1,4-glucan (Barley, n=6, Glc beta1->3,4 Glc) -> 6 D-Glucose | cytosol | - | WP_020570648.1 or WP_020570948.1 | -
Glucan hydrolysis by beta-1,4- and beta-1,3 glucosidase | 249 H2O + Beta-1,3/1,4-glucan (Barley, n=1500, Glc beta1->3,4 Glc) -> 250 Beta-1,3/1,4-glucan (Barley, n=6, Glc beta1->3,4 Glc) | extracellular space | - | WP_020568003.1 | -
Glucan hydrolysis by beta-1,4- and beta-1,3 glucosidase | 309 H2O + Beta-1,3/1,4-glucan (Barley, n=1500, Glc beta1->3,4 Glc) -> 180 Beta-1,3/1,4-glucan (Barley, n=4, Glc beta1->3,4 Glc) + 130 Beta-1,3/1,4-glucan (Barley, n=6, Glc beta1->3,4 Glc) | extracellular space | - | WP_020568003.1 | -
Glucan hydrolysis by beta-1,4- and beta-1,3 glucosidase | 374 H2O + Beta-1,3/1,4-glucan (Barley, n=1500, Glc beta1->3,4 Glc) -> 375 Beta-1,3/1,4-glucan (Barley, n=4, Glc beta1->3,4 Glc) | extracellular space | - | WP_020568003.1 | -

Genes: WP_020570648.1, WP_020570948.1, WP_020568003.1

Subsystem: Glucan Metabolism